AGORA2 Methanosphaera stadtmanae DSM 3091: Bile acid metabolism
Organism: Methanosphaera stadtmanae DSM 3091
5 reactions and 2 genes.
Reactions are grouped by the subsystem they have in other AGORA2 strains.

- glycochenodeoxycholate + H2O → chenodeoxycholate + Glycine + H+ in the extracellular. Glycochenodeoxycholate hydrolysis by bile salt hydrolase (EC 3.5.1.24), encoded by 339860.6.732.peg.
- glycocholate + H2O → Cholate + Glycine + H+ in the extracellular. Glycocholate hydrolysis by bile salt hydrolase (EC 3.5.1.24), encoded by 339860.6.732.peg.
- Cholate [extracellular] + NAD+ [cytoplasm] ⇌ 12-Dehydrocholate [extracellular] + H+ [cytoplasm] + NADH [cytoplasm]. 12-alpha hydroxysteroid dehydrogenase, NAD+ dependent, cholate specific, encoded by 339860.6.peg.691.
- H2O + taurochenodeoxycholate → chenodeoxycholate + H+ + Taurine in the extracellular. Taurochenodeoxycholate hydrolysis by bile salt hydrolase (EC 3.5.1.24, EC 3.5.1.74), encoded by 339860.6.732.peg.
- H2O + taurocholate → Cholate + H+ + Taurine in the extracellular. Taurocholate hydrolysis by bile salt hydrolase (EC 3.5.1.24), encoded by 339860.6.732.peg.

Genes: 339860.6.peg.691, 339860.6.732.peg